N-acetylneuraminate metabolism in Sinocyclocheilus rhinocerous

Class: Amino-sugar metabolism. Proteins placed by automatic annotation (unreviewed entries).

Member: N-acylneuraminate cytidylyltransferase (EC 2.7.7.43). Genes: LOC107725656 (A0A673IGR4), ENSSRHG00000021893.1 (A0A673J026), LOC107729858 (A0A673K466)
  an N-acylneuraminate + CTP = a CMP-N-acyl-beta-neuraminate + diphosphate [RHEA:11344]
Member: CMP-N-acetylneuraminate monooxygenase (EC 1.14.18.2). Genes: LOC107729160 (A0A673JG48)
  CMP-N-acetyl-beta-neuraminate + 2 Fe(II)-[cytochrome b5] + O2 + 2 H(+) = CMP-N-glycoloyl-beta-neuraminate + 2 Fe(III)-[cytochrome b5] + H2O [RHEA:16145]
